Transport in Pseudomonas fuscovaginae LMG 2158
Subsystem of EMBL GEMs Pseudomonas fuscovaginae LMG 2158, a genome-scale metabolic model of Pseudomonas fuscovaginae LMG 2158. It holds 85 reactions and 98 genes.
The model file names no subsystems; reactions are grouped by the subsystem or pathway that their identifiers have in BiGG, VMH, KEGG or MetaCyc, so a group may be only a fragment of its pathway.

- H+ [extracellular space] + 2-Phosphoglycolate [extracellular space] ⇌ 2-Phosphoglycolate [cytosol] + H+ [cytosol]. 2 Phosphoglycolate transport inout via proton symport, no gene assigned.
- ATP [cytosol] + H2O [cytosol] + R Acetoin [extracellular space] → ADP [cytosol] + H+ [cytosol] + Phosphate [cytosol] + R Acetoin [cytosol]. Acetoin transport via ABC system, no gene assigned.
- Adenosine [extracellular space] + H+ [extracellular space] → Adenosine [cytosol] + H+ [cytosol]. Adenosine transport in via proton symport, encoded by WP_019360390.1.
- ATP [cytosol] + H2O [cytosol] + L-Arabinose [extracellular space] → ADP [cytosol] + L-Arabinose [cytosol] + H+ [cytosol] + Phosphate [cytosol]. L-arabinose transport via ABC system (EC 3.6.3.17), encoded by WP_010445342.1 and WP_019361998.1 and WP_029530538.1.
- L-Aspartate [extracellular space] + H+ [extracellular space] ⇌ L-Aspartate [cytosol] + H+ [cytosol]. L aspartate reversible transport via proton symport, encoded by WP_010451716.1.
- Beta-Alanine [extracellular space] + H+ [extracellular space] → Beta-Alanine [cytosol] + H+ [cytosol]. Beta Alanine transport in via proton symport, no gene assigned.
- R R 2 3 Butanediol [cytosol] ⇌ R R 2 3 Butanediol [extracellular space]. R R  butanediol transport, no gene assigned.
- ATP [cytosol] + H2O [cytosol] + Butanesulfonate [extracellular space] → ADP [cytosol] + H+ [cytosol] + Phosphate [cytosol] + Butanesulfonate [cytosol]. Butanesulfonate transport via ABC system, encoded by WP_010447329.1 and WP_010447333.1 and WP_010452226.1.
- Cadmium [cytosol] + H+ [extracellular space] + Potassium [extracellular space] → H+ [cytosol] + Potassium [cytosol] + Cadmium [extracellular space]. Cadminum transport out via antiport, encoded by WP_019362170.1.
- Citrate [extracellular space] + H+ [extracellular space] + Magnesium [extracellular space] → Citrate [cytosol] + H+ [cytosol] + Magnesium [cytosol]. Citrate transport in via Mg complex, encoded by WP_010444664.1.
- Citrate [extracellular space] + H+ [extracellular space] + Mn2+ [extracellular space] → Citrate [cytosol] + H+ [cytosol] + Mn2+ [cytosol]. Citrate transport in via Mn complex, encoded by WP_010444664.1.
- Citrate [extracellular space] + H+ [extracellular space] + Nickel [extracellular space] → Citrate [cytosol] + H+ [cytosol] + Nickel [cytosol]. Citrate transport in via Ni complex, encoded by WP_010444664.1.
- Calcium [extracellular space] + Citrate [extracellular space] + H+ [extracellular space] → Calcium [cytosol] + Citrate [cytosol] + H+ [cytosol]. Citrate transport in via Ca complex, encoded by WP_010444664.1.
- Coenzyme A [extracellular space] ⇌ Coenzyme A [cytosol]. COAt, no gene assigned.
- Cytosine [extracellular space] + H+ [extracellular space] → Cytosine [cytosol] + H+ [cytosol]. Cytosine transport in via proton symport, encoded by WP_019360390.1 or WP_019362853.1.
- D-Alanine [extracellular space] + H+ [extracellular space] ⇌ D-Alanine [cytosol] + H+ [cytosol]. D-alanine transport via proton symport, encoded by WP_019361264.1.
- Ethanolamine [extracellular space] + H+ [extracellular space] → Ethanolamine [cytosol] + H+ [cytosol]. Ethanolamine transport inout via proton symport, encoded by eat [WP_010449401_1].
- ATP [cytosol] + H2O [cytosol] + Ethanesulfonate [extracellular space] → ADP [cytosol] + H+ [cytosol] + Phosphate [cytosol] + Ethanesulfonate [cytosol]. Ethanesulfonate transport via ABC system, encoded by WP_010447329.1 and WP_010447333.1 and WP_010452226.1.
- ATP [cytosol] + H2O [cytosol] + Fe2+ [extracellular space] → ADP [cytosol] + Fe2+ [cytosol] + H+ [cytosol] + Phosphate [cytosol]. Iron (II) transport via ABC system, encoded by hflX [WP_010450477_1] or (WP_019360703.1 and WP_019361662.1).
- ATP [cytosol] + H2O [cytosol] + Fe3+ [extracellular space] → ADP [cytosol] + Fe3+ [cytosol] + H+ [cytosol] + Phosphate [cytosol]. Iron (III) transport via ABC system (EC 3.6.3.30), encoded by WP_019360703.1 and WP_019361662.1.
- Fe3+ [extracellular space] → Fe3+ [cytosol]. Ferric iron uptake, plasma membrane, encoded by efeO [WP_010451542_1] and WP_019363227.1 and WP_026007348.1.
- ATP [cytosol] + H2O [cytosol] + 2 Citrate [extracellular space] + Fe3+ [extracellular space] → ADP [cytosol] + 2 Citrate [cytosol] + Fe3+ [cytosol] + H+ [cytosol] + Phosphate [cytosol]. Iron  III  dicitrate transport via ABC system, encoded by BLU37_RS19565 [WP_010452179_1] and WP_019361522.1 and WP_026007552.1.
- Phosphoenolpyruvate [cytosol] + D-Fructose [extracellular space] → D-Fructose 1-phosphate [cytosol] + Pyruvate [cytosol]. D-fructose transport via PEP:Pyr PTS, encoded by WP_019363517.1 and WP_019363519.1.
- Fumarate [extracellular space] + H+ [extracellular space] ⇌ Fumarate [cytosol] + H+ [cytosol]. Fumarate reversible transport via symport, encoded by WP_010450936.1.
- D-Galactonate [extracellular space] + H+ [extracellular space] ⇌ D-Galactonate [cytosol] + H+ [cytosol]. D-galactonate transport via proton symport, reversible, encoded by WP_019361418.1.
- H+ [extracellular space] + D Galactarate [extracellular space] → H+ [cytosol] + D Galactarate [cytosol]. Galactarate transport in via proton symport, encoded by WP_026007665.1.
- D-Galacturonate [extracellular space] + H+ [extracellular space] ⇌ D-Galacturonate [cytosol] + H+ [cytosol]. D-galacturonate transport via proton symport, reversible, encoded by WP_010448115.1 or WP_019362774.1.
- D-Gluconate [extracellular space] + H+ [extracellular space] ⇌ D-Gluconate [cytosol] + H+ [cytosol]. D-gluconate transport via proton symport, reversible, encoded by WP_019361031.1 or WP_019363337.1.
- D-Glucuronate [extracellular space] + H+ [extracellular space] ⇌ D-Glucuronate [cytosol] + H+ [cytosol]. D-glucuronate transport via proton symport, reversible, encoded by WP_010448115.1 or WP_019362774.1.
- ATP [cytosol] + H2O [cytosol] + L-Glutamine [extracellular space] → ADP [cytosol] + L-Glutamine [cytosol] + H+ [cytosol] + Phosphate [cytosol]. L-glutamine transport via ABC system (EC 3.6.3.21), encoded by (WP_010446157.1 and glnP [WP_010446158_1] and WP_019362357.1) or (BLU37_RS20245 [WP_010450359_1] and WP_010451482.1 and WP_019362846.1).
- ATP [cytosol] + H2O [cytosol] + L-Glutamate [extracellular space] → ADP [cytosol] + L-Glutamate [cytosol] + H+ [cytosol] + Phosphate [cytosol]. L-glutamate transport via ABC system (EC 3.6.3.21), encoded by BLU37_RS25310 [WP_010446620_1] and BLU37_RS23195 [WP_010450814_1].
- L-Glutamate [extracellular space] + H+ [extracellular space] ⇌ L-Glutamate [cytosol] + H+ [cytosol]. L glutamate transport via proton symport  reversible, encoded by WP_010451716.1.
- L-Glutamate [extracellular space] + Sodium [extracellular space] → L-Glutamate [cytosol] + Sodium [cytosol]. Na+/glutamate symport, encoded by WP_019361611.1.
- ATP [cytosol] + H2O [cytosol] + Glycine [periplasm] → ADP [cytosol] + Glycine [cytosol] + H+ [cytosol] + Phosphate [cytosol]. Glycine transport via ABC system, encoded by WP_010444387.1 and WP_010444390.1 and WP_010444392.1 and BLU37_RS12635 [WP_010444394_1].
- ATP [cytosol] + H2O [cytosol] + Glycine betaine [extracellular space] → ADP [cytosol] + Glycine betaine [cytosol] + H+ [cytosol] + Phosphate [cytosol]. Glycine betaine transport via ABC system, encoded by BLU37_RS28830 [WP_010449095_1] and BLU37_RS05435 [WP_010453555_1] and BLU37_RS05430 [WP_010453557_1].
- Glycine betaine [extracellular space] + H+ [extracellular space] ⇌ Glycine betaine [cytosol] + H+ [cytosol]. Glycine betaine transport via proton symport, reversible, no gene assigned.
- Phosphate [cytosol] + Glycerol 3-phosphate [extracellular space] → Glycerol 3-phosphate [cytosol] + Phosphate [extracellular space]. Glycerol-3-phosphate : phosphate antiporter, encoded by WP_019360265.1.
- H+ [periplasm] + Hexadecanoate (n-C16:0) [periplasm] → H+ [cytosol] + Hexadecanoate (n-C16:0) [cytosol]. Hexadecanoate transport via proton symport, encoded by WP_010447196.1 or WP_026007825.1.
- ATP [cytosol] + H2O [cytosol] + Hexanesulfonate [extracellular space] → ADP [cytosol] + H+ [cytosol] + Phosphate [cytosol] + Hexanesulfonate [cytosol]. Hexanesulfonate transport via ABC system, encoded by WP_010447329.1 and WP_010447333.1 and WP_010452226.1.
- ATP [cytosol] + H2O [cytosol] + L-Histidine [extracellular space] → ADP [cytosol] + H+ [cytosol] + L-Histidine [cytosol] + Phosphate [cytosol]. L-histidine transport via ABC system (EC 3.6.3.21), encoded by WP_010450548.1 and BLU37_RS13195 [WP_010450550_1] and WP_029532618.1 and BLU37_RS13180 [WP_029532620_1].
- H+ [extracellular space] + 4-Hydroxyphenylacetate [extracellular space] ⇌ H+ [cytosol] + 4-Hydroxyphenylacetate [cytosol]. Ydroxyphenylacetate transport in via proton symporter, encoded by WP_010451520.1.
- H+ [extracellular space] + Magnesium [extracellular space] + Isocitrate [extracellular space] → H+ [cytosol] + Isocitrate [cytosol] + Magnesium [cytosol]. Isocitrate transport in via Mg complex, encoded by WP_010444664.1.
- Indole 3 acetaldehyde [cytosol] ⇌ Indole 3 acetaldehyde [extracellular space]. Indoleacetaldehyde transport  extracellular, no gene assigned.
- H+ [extracellular space] + L-Isoleucine [extracellular space] ⇌ H+ [cytosol] + L-Isoleucine [cytosol]. L isoleucine reversible transport via proton symport, encoded by WP_010449062.1.
- H+ [extracellular space] + Inosine [extracellular space] → H+ [cytosol] + Inosine [cytosol]. Inosine transport in via proton symport, encoded by WP_019360390.1.
- ATP [cytosol] + H2O [cytosol] + Isethionate [extracellular space] → ADP [cytosol] + H+ [cytosol] + Phosphate [cytosol] + Isethionate [cytosol]. Isethionate transport via ABC system, encoded by WP_010447329.1 and WP_010447333.1 and WP_010452226.1.
- ATP [cytosol] + H2O [cytosol] + Potassium [extracellular space] → ADP [cytosol] + H+ [cytosol] + Potassium [cytosol] + Phosphate [cytosol]. Potassium ABC transporter (EC 3.6.3.12), encoded by WP_010449016.1 and WP_019360342.1 and WP_019360343.1.
- Potassium [extracellular space] → Potassium [cytosol]. Potassium transport via uniport (facilitated diffusion), encoded by BLU37_RS16140 [WP_010449854_1].
- H+ [extracellular space] + L-Leucine [extracellular space] ⇌ H+ [cytosol] + L-Leucine [cytosol]. L leucine reversible transport via proton symport, encoded by WP_010449062.1.
- L-Leucine [periplasm] + Sodium [periplasm] ⇌ L-Leucine [cytosol] + Sodium [cytosol]. L-leucine transport in via sodium symport, encoded by WP_010449062.1.
- L-Lysine [cytosol] + H+ [extracellular space] → H+ [cytosol] + L-Lysine [extracellular space]. L lysine transport out via proton antiport reversible, encoded by WP_019360129.1.
- H+ [extracellular space] + L-Malate [extracellular space] ⇌ H+ [cytosol] + L-Malate [cytosol]. L malate reversible transport via proton symport, encoded by WP_010450936.1.
- ATP [cytosol] + H2O [cytosol] + L-Methionine [extracellular space] → ADP [cytosol] + H+ [cytosol] + L-Methionine [cytosol] + Phosphate [cytosol]. L-methionine transport via ABC system, encoded by (BLU37_RS06925 [WP_010447466_1] and BLU37_RS06930 [WP_010447467_1] and WP_019362629.1) or (BLU37_RS06930 [WP_010447467_1] and WP_010453260.1 and WP_019362629.1).
- ATP [cytosol] + H2O [cytosol] + L methionine R oxide [extracellular space] → ADP [cytosol] + H+ [cytosol] + Phosphate [cytosol] + L methionine R oxide [cytosol]. L methionine R oxide transport via ABC system, encoded by BLU37_RS06925 [WP_010447466_1] and BLU37_RS06930 [WP_010447467_1] and WP_019362629.1.
- Magnesium [extracellular space] → Magnesium [cytosol]. Magnesium transport in/out via permease (no H+), encoded by WP_010447105.1 or mgtE [WP_010452250_1] or BLU37_RS28360 [WP_019360319_1].
- H+ [extracellular space] + Mn2+ [extracellular space] → H+ [cytosol] + Mn2+ [cytosol]. Manganese transport in via proton symport, encoded by WP_019361724.1.
- ATP [cytosol] + H2O [cytosol] + Methanesulfonate [extracellular space] → ADP [cytosol] + H+ [cytosol] + Methanesulfonate [cytosol] + Phosphate [cytosol]. Methanesulfonate transport via ABC system, encoded by WP_010447329.1 and WP_010447333.1 and WP_010452226.1.
- H+ [extracellular space] + Nitrate [extracellular space] → H+ [cytosol] + Nitrate [cytosol]. Nitrate transport in via proton symport, encoded by WP_010448943.1.
- H+ [periplasm] + Octadecanoate (n-C18:0) [periplasm] → H+ [cytosol] + Octadecanoate (n-C18:0) [cytosol]. Octadecanoate transport via proton symport, encoded by WP_019361202.1.
- H+ [periplasm] + Octadecenoate (n-C18:1) [periplasm] → H+ [cytosol] + Octadecenoate (n-C18:1) [cytosol]. Octadecenoate transport via proton symport, encoded by WP_019361202.1.
- ATP [cytosol] + H2O [cytosol] + Phosphate [extracellular space] → ADP [cytosol] + H+ [cytosol] + 2 Phosphate [cytosol]. Phosphate transport via ABC system (EC 3.6.3.27), encoded by pstB [WP_010451508_1] and WP_010451510.1 and WP_010451512.1 and WP_029379575.1.
- 3 Sodium [extracellular space] + Phosphate [extracellular space] → 3 Sodium [cytosol] + Phosphate [cytosol]. Phosphate transport in/out via three Na+ symporter, encoded by WP_010451730.1.
- ATP [cytosol] + H2O [cytosol] + L-Proline [extracellular space] → ADP [cytosol] + H+ [cytosol] + Phosphate [cytosol] + L-Proline [cytosol]. L-proline transport via ABC system, encoded by (BLU37_RS28830 [WP_010449095_1] and BLU37_RS05435 [WP_010453555_1] and BLU37_RS05430 [WP_010453557_1]) or (BLU37_RS05440 [WP_010453553_1] and BLU37_RS05435 [WP_010453555_1] and BLU37_RS05430 [WP_010453557_1]).
- ATP [cytosol] + H2O [cytosol] + Putrescine [extracellular space] → ADP [cytosol] + H+ [cytosol] + Phosphate [cytosol] + Putrescine [cytosol]. Putrescine transport via ABC system (EC 3.6.3.31), encoded by BLU37_RS01425 [WP_010444085_1] and WP_010444088.1 and WP_019360923.1 and WP_026007453.1.
- H+ [extracellular space] + Shikimate [extracellular space] ⇌ H+ [cytosol] + Shikimate [cytosol]. SKMt2, encoded by WP_019360932.1.
- H+ [extracellular space] + Sulfate [extracellular space] → H+ [cytosol] + Sulfate [cytosol]. Sulfate transport in via proton symport, encoded by WP_010449296.1 or WP_029530472.1.
- ATP [cytosol] + H2O [cytosol] + Spermidine [extracellular space] → ADP [cytosol] + H+ [cytosol] + Phosphate [cytosol] + Spermidine [cytosol]. Spermidine transport via ABC system (EC 3.6.3.31), encoded by BLU37_RS01425 [WP_010444085_1] and WP_010444088.1 and WP_019360923.1 and WP_026007453.1.
- Sulfur [extracellular space] ⇌ Sulfur [cytosol]. Sulfur diffusion, spontaneous (no gene).
- Phosphoenolpyruvate [cytosol] + Sucrose [extracellular space] → Pyruvate [cytosol] + Sucrose 6-phosphate [cytosol]. Sucrose transport via PEP:Pyr PTS, encoded by WP_019360151.1.
- ATP [cytosol] + H2O [cytosol] + Sulfoacetate [extracellular space] → ADP [cytosol] + H+ [cytosol] + Phosphate [cytosol] + Sulfoacetate [cytosol]. Sulfoacetate transport via ABC system, encoded by WP_010447329.1 and WP_010447333.1 and WP_010452226.1.
- ATP [cytosol] + H2O [cytosol] + Sulfate [extracellular space] → ADP [cytosol] + H+ [cytosol] + Phosphate [cytosol] + Sulfate [cytosol]. Sulfate transport via ABC system (EC 3.6.3.25), encoded by WP_029530799.1 or (BLU37_RS16135 [WP_010449856_1] and WP_019360221.1 and WP_019360373.1 and WP_019361910.1 and WP_081354319.1).
- Succinate [cytosol] + L-tartrate [extracellular space] ⇌ L-tartrate [cytosol] + Succinate [extracellular space]. Tartrate/succinate antiporter, encoded by WP_019361047.1.
- ATP [cytosol] + H2O [cytosol] + Taurine [extracellular space] → ADP [cytosol] + H+ [cytosol] + Phosphate [cytosol] + Taurine [cytosol]. Taurine transport via ABC system (EC 3.6.3.36), encoded by WP_010447329.1 and WP_010447333.1 and WP_010452226.1.
- Phosphoenolpyruvate [cytosol] + Trehalose [extracellular space] → Pyruvate [cytosol] + Alpha,alpha'-Trehalose 6-phosphate [cytosol]. Trehalose transport via PEP:Pyr PTS (EC 2.7.1.69), no gene assigned.
- ATP [cytosol] + H2O [cytosol] + Thiosulfate [extracellular space] → ADP [cytosol] + H+ [cytosol] + Phosphate [cytosol] + Thiosulfate [cytosol]. Thiosulfate transport via ABC system (EC 3.6.3.25), encoded by WP_029530799.1 or (BLU37_RS16135 [WP_010449856_1] and WP_019360373.1 and WP_019361910.1 and WP_081354319.1).
- H+ [extracellular space] + Uracil [extracellular space] → H+ [cytosol] + Uracil [cytosol]. Uracil transport in via proton symport, encoded by WP_019360834.1 or BLU37_RS11955 [WP_019361979_1].
- H+ [extracellular space] + Urate [extracellular space] ⇌ H+ [cytosol] + Urate [cytosol]. Urate permease, encoded by WP_019362755.1.
- H+ [extracellular space] + L-Valine [extracellular space] ⇌ H+ [cytosol] + L-Valine [cytosol]. L valine reversible transport via proton symport, encoded by WP_010449062.1.
- H+ [extracellular space] + Xanthine [extracellular space] → H+ [cytosol] + Xanthine [cytosol]. Xanthine transport in via proton symport, encoded by WP_010443691.1 or WP_019362755.1.
- Citrate [extracellular space] + Co2+ [extracellular space] + H+ [extracellular space] → Citrate [cytosol] + Co2+ [cytosol] + H+ [cytosol]. Citrate transport in via Co complex, encoded by WP_010444664.1.
- Co2+ [cytosol] ⇌ Co2+ [extracellular space]. Cobalt (Co+2) transport via diffusion (extracellular to cytoplasm), encoded by WP_010447105.1.
- Citrate [extracellular space] + H+ [extracellular space] + Zinc [extracellular space] → Citrate [cytosol] + H+ [cytosol] + Zinc [cytosol]. Citrate transport in via Zn complex, encoded by WP_010444664.1.
- Zinc [cytosol] + H+ [extracellular space] + Potassium [extracellular space] → H+ [cytosol] + Potassium [cytosol] + Zinc [extracellular space]. Zinc transport out via antiport, encoded by WP_019362170.1.
- ATP [cytosol] + H2O [cytosol] + Cu2+ [extracellular space] → ADP [cytosol] + Cu2+ [cytosol] + H+ [cytosol] + Phosphate [cytosol]. Copper transport via ABC system (EC 3.6.3.4), no gene assigned.
- ATP [cytosol] + Cu2+ [cytosol] + H2O [cytosol] → ADP [cytosol] + H+ [cytosol] + Phosphate [cytosol] + Cu2+ [extracellular space]. Copper export via ATPase (EC 3.6.3.4), encoded by WP_019360853.1 or WP_019362247.1.